Cell cycle organisation > mitosis and meiosis > metaphase to anaphase transition > Anaphase-Promoting Complex/Cyclosome (APC/C)-dependent ubiquitination > APC/C E3 ubiquitin protein ligase complex > arc lamp subcomplex > component APC8
Setaria italica, MapMan bin assignment (PLAZA 5.0)

Identifier: 13.3.3.1.1.2.4
Parent bin: Cell cycle organisation > mitosis and meiosis > metaphase to anaphase transition > Anaphase-Promoting Complex/Cyclosome (APC/C)-dependent ubiquitination > APC/C E3 ubiquitin protein ligase complex > arc lamp subcomplex

Genes assigned to this bin (1):
- Seita.1G258700
